1,2-propanediol degradation in Lentilactobacillus kosonis

Class: Polyol metabolism. Proteins placed by automatic annotation (unreviewed entries).

Member: phosphate propanoyltransferase (EC 2.3.1.222). Genes: NBRC111893_1767 (A0A401FN19)
  propanoyl-CoA + phosphate = propanoyl phosphate + CoA [RHEA:28046]
